AMP biosynthesis via de novo pathway in Aequorivita aquimaris

Class: Purine metabolism. Proteins placed by automatic annotation (unreviewed entries).

Sub-pathway: AMP from IMP
Step 1 of 2: adenylosuccinate synthase (EC 6.3.4.4). Genes: purA (LS48_02530, A0A137RMI8)
  IMP + L-aspartate + GTP = N(6)-(1,2-dicarboxyethyl)-AMP + GDP + phosphate + 2 H(+) [RHEA:15753]
Step 2 of 2: adenylosuccinate lyase (EC 4.3.2.2). Genes: LS48_05965 (A0A137RIK8)
  N(6)-(1,2-dicarboxyethyl)-AMP = fumarate + AMP [RHEA:16853]
  (2S)-2-[5-amino-1-(5-phospho-beta-D-ribosyl)imidazole-4-carboxamido]succinate = 5-amino-1-(5-phospho-beta-D-ribosyl)imidazole-4-carboxamide + fumarate [RHEA:23920]
